UDP-alpha-D-glucuronate biosynthesis in Nocardia transvalensis

Class: Nucleotide-sugar biosynthesis. Proteins placed by automatic annotation (unreviewed entries).

Sub-pathway: UDP-alpha-D-glucuronate from UDP-alpha-D-glucose
Step 1 of 1: UDP-glucose 6-dehydrogenase (EC 1.1.1.22). Genes: BJY24_002955 (A0A7W9UI69)
  UDP-alpha-D-glucose + 2 NAD(+) + H2O = UDP-alpha-D-glucuronate + 2 NADH + 3 H(+) [RHEA:23596]
